EMBL GEMs Streptococcus halotolerans HTS9: genome-scale metabolic model of Streptococcus halotolerans HTS9
Built automatically with CarveMe from the RefSeq genome (Machado et al. 2018, PMID 30192979).

The model has 1137 reactions, 858 metabolites and 456 genes. Metabolites by compartment: cytosol 594, extracellular space 151, periplasm 113.
The model file names no subsystems; reactions are grouped by the subsystem or pathway that their identifiers have in BiGG, VMH, KEGG or MetaCyc, so a group may be only a fragment of its pathway.

Subsystems (reactions, genes):
- Exchange and demand reactions: 151, 0
- Cell Envelope Biosynthesis: 102, 30
- Glycerophospholipid metabolism: 87, 8
- Transport: 86, 90
- Nucleotide Salvage Pathway: 82, 38
- Cofactor and Prosthetic Group Biosynthesis: 75, 51
- Transport, Inner Membrane: 71, 23
- Alternate Carbon Metabolism: 66, 50
- Transport, Outer Membrane Porin: 39, 1
- Transport, extracellular: 34, 17
- Inorganic Ion Transport and Metabolism: 26, 7
- Glycolysis / Gluconeogenesis: 19, 25
- Purine and Pyrimidine Biosynthesis: 17, 11
- Methionine Metabolism: 17, 8
- Threonine and Lysine Metabolism: 13, 13
- Cysteine Metabolism: 12, 9
- Folate Metabolism: 12, 10
- Reactions with no subsystem: 11, 7
- Arginine and proline metabolism: 11, 9
- Nucleotides and nucleic acids: 10, 3
- Glycine and Serine Metabolism: 10, 11
- Amino acids and related molecules: 9, 7
- Pentose phosphate pathway: 8, 9
- Transport, Outer Membrane: 7, 1
- Membrane Lipid Metabolism: 7, 9
- Pyruvate metabolism: 7, 7
- Carbohydrates and related molecules: 7, 5
- Tyrosine, Tryptophan, and Phenylalanine Metabolism: 7, 3
- Galactose metabolism: 6, 6
- Sterol Biosynthesis: 6, 3
- Histidine metabolism: 6, 6
- Valine, leucine, and isoleucine metabolism: 5, 1
- Vitamins and Cofactor Biosynthesis: 5, 4
- Butanoate metabolism: 5, 2
- Alanine and Aspartate Metabolism: 5, 6
- Methylglyoxal Metabolism: 5, 9
- Amino Acid Metabolism: 4, 2
- Aromatic Compound degradation: 4, 1
- Starch and sucrose metabolism: 4, 4
- Citric Acid Cycle: 4, 5
- Pyrimidine metabolism: 4, 3
- Nucleotide Metabolism: 3, 3
- Oxidative Phosphorylation: 3, 8
- Folate biosynthesis: 3, 2
- Fatty Acid Metabolism: 3, 0
- NAD Metabolism: 3, 3
- Anaplerotic Reactions: 3, 4
- Nucleotides: 2, 1
- Glycine, serine and threonine metabolism: 2, 0
- Nitrogen metabolism: 2, 2
- Secondary transporters: 2, 1
- Membrane bioenergetics: 2, 4
- Polyprenyl Metabolism: 2, 1
- Fructose and mannose metabolism: 2, 1
- Glutamate metabolism: 2, 2
- Glyoxylate and dicarboxylate metabolism: 2, 1
- Biomass and maintenance functions: 2, 3
- Gluconeogenesis: 2, 1
- ATP-driven transport: 2, 5
- Glycine, serine, alanine, and threonine metabolism: 2, 2
- Carbohydrate Metabolism: 1, 1
- Pyruvate Met: 1, 1
- IMP Biosynthesis: 1, 0
- Glycerolipid metabolism: 1, 2
- Redox Metabolism: 1, 1
- Ubiquinone Biosynthesis: 1, 0
- ARG transport: 1, 1
- Alternate Carbon and Nitrogen source, Amines and Polyamines Metabolism: 1, 0
- Purine metabolism: 1, 1
- Other Amino Acid Metabolism: 1, 1
- Glyoxylate Metabolism: 1, 1
- Calvin cycle/Pentose phosphate pathway: 1, 1
- 1 2 Propanediol Catabolism: 1, 0
- Sulfur metabolism: 1, 0
- Nicotinate and nicotinamide metabolism: 1, 1
- Nitrite metabolism: 1, 1
- TCA cycle: 1, 1
- Starch metabolism: 1, 1
- Pyridoxine Metabolism: 1, 0
- Raffinose Metabolism: 1, 2
- Alternate Carbon source: 1, 1
- Alanine, aspartate and glutamate metabolism: 1, 0
- Oxidoreduction of electron transfer metabolites: 1, 1
- Lipopolysaccharide biosynthesis: 1, 1
- Cofactor and Prosthetic Group Metabolism: 1, 2
- Thiamine metabolism: 1, 0
- Aminosugar metabolism: 1, 1

Biomass reaction Biomass reaction: 0.000215957 10-Formyltetrahydrofolate + 0.497466 L-Alanine + 0.000215957 S-Adenosyl-L-methionine + 0.286451 L-Arginine + 0.233442 L-Asparagine + 0.233442 L-Aspartate + 52.4155 ATP + 0.00504062 Calcium + 0.00504062 Chloride + 0.000557809 Coenzyme A + 9.68419e-05 Co2+ + 0.129292 CTP + 0.000686609 Cu2+ + 0.0886878 L-Cysteine + 0.0253397 DATP + 0.0261638 DCTP + 0.0261638 DGTP + 0.0253397 DTTP + 0.000215957 Flavin adenine dinucleotide oxidized + 0.00650293 Fe2+ + 0.00756142 Fe3+ + 0.254849 L-Glutamine + 0.254849 L-Glutamate + 0.59329 Glycine + 0.208303 GTP + 47.0666 H2O + 0.0917461 L-Histidine + 0.281354 L-Isoleucine + 0.189029 Potassium + 0.436303 L-Leucine + 0.332324 L-Lysine + 0.148832 L-Methionine + 0.00840103 Magnesium + 0.000215957 5,10-Methylenetetrahydrofolate + 0.000669178 Mn2+ + 9.68419e-05 Menaquinol 8 + 0.00177318 Nicotinamide adenine dinucleotide + 0.000432883 Nicotinamide adenine dinucleotide phosphate + 0.179414 L-Phenylalanine + 0.214074 L-Proline + 0.000215957 Pyridoxal 5'-phosphate + 0.000215957 Riboflavin + 0.208977 L-Serine + 0.004201 Sulfate + 0.000215957 5,6,7,8-Tetrahydrofolate + 0.000215957 Thiamine diphosphate + 0.245675 L-Threonine + 0.0550478 L-Tryptophan + 0.133541 L-Tyrosine + 0.0968419 Undecaprenyl-diphospho-N-acetylmuramoyl-(N-acetylglucosamine)-L-ala-D-glu-meso-2,6-diaminopimeloyl-D-ala-D-ala + 0.139553 UTP + 0.409798 L-Valine + 0.000330231 Zinc => 52.2462 ADP + 52.2462 H+ + 52.242 Phosphate + 0.749462 Diphosphate